Sulfur metabolism in Roseobacter litoralis Och 149
Subsystem of EMBL GEMs Roseobacter litoralis Och 149, a genome-scale metabolic model of Roseobacter litoralis Och 149. It holds 3 reactions and 2 genes.
The model file names no subsystems; reactions are grouped by the subsystem or pathway that their identifiers have in BiGG, VMH, KEGG or MetaCyc, so a group may be only a fragment of its pathway.

reaction | equation | compartment | EC | gene rule | PMID
Adenosine 5'-phosphosulfate reductase; | Adenosine 5'-phosphosulfate + Reduced thioredoxin -> AMP + 2 H+ + Sulfite + Oxidized thioredoxin | cytosol | 1.8.4.10 | WP_013961394.1 | -
FMNH2 dependent monooxygenase | Reduced FMN + O2 + Taurine -> Aminoacetaldehyde + FMN + H+ + H2O + Sulfite | cytosol | - | WP_044025304.1 | -
Metanesulfonate reductase  NADPH2 | 3 H2O + 3 NADP+ + Methanethiol <-> 4 H+ + Methanesulfonate + 3 NADPH | cytosol | 1.8.2.2 | - | -